EIF2B3: predicted functional interactions
Reactome functional interaction network. Organism: Homo sapiens.

EIF2B3 has a predicted functional interaction (classifier score) with IGF2BP3 (0.89).